Biotin biosynthesis in Colletotrichum orbiculare MAFF 240422

Class: Cofactor biosynthesis. Proteins placed by automatic annotation (unreviewed entries).

Other members. Genes: bio2 (Cob_v012192, A0A484F9T9), Cob_v011626 (A0A484FAS1)
